Protoheme biosynthesis in Salinicoccus sediminis

Class: Porphyrin-containing compound metabolism. Proteins placed by automatic annotation (unreviewed entries).

Member: coproporphyrinogen III oxidase (coproporphyrin-forming) (EC 1.3.3.15). Genes: WN59_03385 (A0A0M2STA6)
  coproporphyrinogen III + 3 O2 = coproporphyrin III + 3 H2O2 [RHEA:43436]
Member: coproporphyrin ferrochelatase (EC 4.99.1.9). Genes: cpfC (WN59_03390, A0A0M2SQD6)
  Fe-coproporphyrin III + 2 H(+) = coproporphyrin III + Fe(2+) [RHEA:49572]
